Bacterial secretion system - Megamonas hypermegale
KEGG pathway mhg03070
Organism: Megamonas hypermegale (Prokaryotes > Bacteria > other Bacillota > Megamonas)
Genes are placed on KEGG's reference pathway by orthology. The organism may not use every step.
Class: Environmental Information Processing > Membrane transport

Genes
MHY_00770: Outer membrane protein [K12340]
MHY_19450: Outer membrane protein [K12340]
MHY_01700: protein translocase subunit secF [K03074]
MHY_27730: protein translocase, SecG subunit [K03075]
MHY_20290: protein translocase subunit secY/sec61 alpha [K03076]
MHY_01730: Preprotein translocase subunit YajC [K03210]
MHY_13590: Preprotein translocase subunit SecA (ATPase, RNA helicase) [K03070; EC 7.4.2.8]
MHY_10700: signal recognition particle-docking protein FtsY [K03110]
MHY_17980: Sec-independent protein translocase TatA [K03116]
MHY_21930: Sec-independent protein translocase TatA [K03116]
MHY_17990: Twin arginine targeting (Tat) protein translocase TatC [K03118]
MHY_16910: prepilin-type N-terminal cleavage/methylation domain [K02650]
MHY_16980: Type II secretory pathway, ATPase PulE/Tfp pilus assembly pathway, ATPase PilB [K02652]
